BMPER
Organism: Homo sapiens
Evidence: text mining, prediction, high-throughput screens or automatic expansion of pathway diagrams; not curated as such by hand
Identifier: Q8N8U9
Protein name: BMP-binding endothelial regulator protein

Text-mined or predicted regulation:
KLF15 (Krueppel-like factor 15) induces transcription of BMPER [ExTRI; PMID 19767294]
Transcription factors without a cited paper, each regulates transcription of BMPER: ARNT, CEBPB, CLOCK, DUX4, EOMES, FOSL2, HIF1A, MEIS1, NCOA3, NFIC, NR3C1, PBX3, PGR, PPARG, PRDM1, RUNX2, SIX2, SMAD4, TCF12, TCF4, TCF7L2, ZNF217, ZNF750 [ReMap, DoRothEA confidence D]; CEBPA, E2F1, FOS, GATA2, HNF4A, MITF, PRDM14, SOX2, STAT1 [PAZAR, DoRothEA confidence D]; CTCF, ESR1, FOXA1, GATA3, TFAP2C, TP53, VDR [PAZAR, ReMap, DoRothEA confidence B]; NR5A2 [JASPAR, ReMap, DoRothEA confidence C]